One subsystem of Path2Models BMID000000142314, a genome-scale metabolic model of Candidatus Methylomirabilis oxyfera: 25 reactions and 37 genes.
The model assigns no subsystems; reactions are grouped by the KEGG pathway of their KEGG reaction, so a group may be only a fragment of its pathway. Arrows are two-way because the pipeline did not curate directions.

1. Succinate:CoA ligase (ADP-forming), EC 6.2.1.4, 6.2.1.5
   ADP + phosphate + succinyl-CoA(5-) ⇌ CoA + succinate(2-) + ATP  (intracellular)
   Genes: DAMO_1442 or DAMO_1443

2. Succinate:(acceptor) oxidoreductase, EC 1.3.5.1, 1.3.99.1
   H(+) + succinate(2-) + FAD ⇌ H(+) + FADH2 + fumarate(2-)  (intracellular)
   Genes: DAMO_1992 or DAMO_1993

3. succinyl-CoA:malate CoA-transferase, EC 2.8.3.-
   succinyl-CoA(5-) + (S)-malate ⇌ (S)-malyl-CoA + succinate(2-)  (intracellular)
   Genes: DAMO_1442 or DAMO_1443

4. isocitrate hydro-lyase (cis-aconitate-forming), EC 4.2.1.3
   H2O + cis-aconitate(3-) ⇌ isocitrate(3-)  (intracellular)
   Genes: DAMO_0386

5. Isocitrate:NADP+ oxidoreductase (decarboxylating), EC 1.1.1.42
   CO(2) + 2-oxoglutarate + NADPH ⇌ NADP(+) + isocitrate(3-)  (intracellular)
   Genes: DAMO_1997

6. 5,10-methylenetetrahydrofolate:NADP+ oxidoreductase, EC 1.5.1.5
   (6R)-5,10-methylenetetrahydrofolate + NADP(+) ⇌ (6R)-5,10-methenyltetrahydrofolate + NADPH  (intracellular)
   Genes: DAMO_1852

7. 5,10-Methenyltetrahydrofolate 5-hydrolase (decyclizing), EC 3.5.4.9, 6.3.4.3
   H2O + (6R)-5,10-methenyltetrahydrofolate ⇌ H(+) + 10-formyltetrahydrofolate(2-)  (intracellular)
   Genes: DAMO_1852

8. Formate:tetrahydrofolate ligase (ADP-forming), EC 3.5.4.9, 6.3.4.3
   ATP + formate + (6S)-5,6,7,8-tetrahydrofolate ⇌ 10-formyltetrahydrofolate(2-) + ADP + phosphate  (intracellular)
   Genes: DAMO_1628 or DAMO_1629

9. formate:NADP+ oxidoreductase, EC 1.2.1.2, 1.2.1.43
   formate + NADP(+) ⇌ CO(2) + NADPH  (intracellular)
   Genes: DAMO_0853 or DAMO_1138

10. 2-oxoglutarate:ferredoxin oxidoreductase (decarboxylating), EC 1.2.7.3
   2 H(+) + CO(2) + 2 reduced ferredoxin + succinyl-CoA(5-) ⇌ CoA + 2 oxidized ferredoxin + 2-oxoglutarate  (intracellular)
   Genes: DAMO_1619 or DAMO_1620 or DAMO_0746 or DAMO_1595

11. pyruvate:ferredoxin 2-oxidoreductase (CoA-acetylating), EC 1.2.7.-, 1.2.7.1
   H(+) + CO(2) + reduced ferredoxin + acetyl-CoA(4-) ⇌ CoA + oxidized ferredoxin + pyruvate  (intracellular)
   Genes: DAMO_0748 or DAMO_1595 or DAMO_1596 or DAMO_1597 or DAMO_1598 or DAMO_0980

12. ATP:pyruvate,phosphate phosphotransferase, EC 2.7.9.1
   pyruvate + ATP + phosphate ⇌ H(+) + diphosphate(3-) + AMP + phosphoenolpyruvate  (intracellular)
   Genes: DAMO_1667

13. phosphate:oxaloacetate carboxy-lyase (adding phosphate;phosphoenolpyruvate-forming), EC 4.1.1.31
   H(+) + oxaloacetate + phosphate ⇌ CO(2) + H2O + phosphoenolpyruvate  (intracellular)
   Genes: DAMO_2168 or DAMO_2938

14. ATP:pyruvate,water phosphotransferase, EC 2.7.9.2
   H2O + pyruvate + ATP ⇌ 2 H(+) + AMP + phosphoenolpyruvate + phosphate  (intracellular)
   Genes: DAMO_2356

15. Acetate:CoA ligase (AMP-forming), EC 6.2.1.1
   diphosphate(3-) + AMP + acetyl-CoA(4-) ⇌ CoA + acetate + ATP  (intracellular)
   Genes: DAMO_0185 or DAMO_1208

16. citrate hydro-lyase (cis-aconitate-forming), EC 4.2.1.3, 4.2.1.4
   H2O + cis-aconitate(3-) ⇌ citrate  (intracellular)
   Genes: DAMO_0386

17. acetyl-CoA:oxaloacetate C-acetyltransferase [(pro-S)-carboxymethyl-forming, ADP-phosphorylating], EC 2.3.3.8, 4.1.3.6
   CoA + citrate + ATP ⇌ acetyl-CoA(4-) + oxaloacetate + ADP + phosphate  (intracellular)
   Genes: DAMO_2812

18. Acetyl-CoA:acetyl-CoA C-acetyltransferase, EC 2.3.1.16, 2.3.1.9
   CoA + acetoacetyl-CoA(4-) ⇌ 2 acetyl-CoA(4-)  (intracellular)
   Genes: DAMO_0652 or DAMO_0683

19. Acetyl-CoA:carbon-dioxide ligase (ADP-forming), EC 6.4.1.2
   H(+) + malonyl-CoA(5-) + ADP + phosphate ⇌ acetyl-CoA(4-) + ATP + bicarbonate  (intracellular)
   Genes: DAMO_1217

20. Propanoyl-CoA:carbon-dioxide ligase (ADP-forming), EC 6.4.1.3
   H(+) + (S)-methylmalonyl-CoA(5-) + ADP + phosphate ⇌ ATP + bicarbonate + propionyl-CoA(4-)  (intracellular)
   Genes: DAMO_1216

21. (S)-malate:NAD+ oxidoreductase, EC 1.1.1.299, 1.1.1.37, 1.1.1.38
   H(+) + NADH(2-) + oxaloacetate ⇌ NAD(+) + (S)-malate  (intracellular)
   Genes: DAMO_1996

22. (S)-3-Hydroxybutanoyl-CoA:NAD+ oxidoreductase, EC 1.1.1.157, 1.1.1.211, 1.1.1.35
   H(+) + NADH(2-) + acetoacetyl-CoA(4-) ⇌ (S)-3-hydroxybutanoyl-CoA(4-) + NAD(+)  (intracellular)
   Genes: DAMO_1230 or DAMO_2551

23. 5-methyltetrahydrofolate:NAD+ oxidoreductase, EC 1.5.1.20
   H(+) + NADH(2-) + (6R)-5,10-methylenetetrahydrofolate ⇌ 5-methyltetrahydrofolate(2-) + NAD(+)  (intracellular)
   Genes: DAMO_1364

24. (R)-Methylmalonyl-CoA CoA-carbonylmutase, EC 5.4.99.2
   succinyl-CoA(5-) ⇌ (R)-methylmalonyl-CoA(5-)  (intracellular)
   Genes: DAMO_1219

25. Methylmalonyl-CoA epimerase, EC 5.1.99.1
   (R)-methylmalonyl-CoA(5-) ⇌ (S)-methylmalonyl-CoA(5-)  (intracellular)
   Genes: DAMO_1220

Genes: DAMO_0185, DAMO_1208, DAMO_1619, DAMO_1620, DAMO_0746, DAMO_1595, DAMO_1442, DAMO_1443, DAMO_0386, DAMO_1996, DAMO_1230, DAMO_2551, DAMO_0652, DAMO_0683, DAMO_1219, DAMO_1220, DAMO_1216, DAMO_1997, DAMO_2168, DAMO_2938, DAMO_1667, DAMO_2356, DAMO_1217, DAMO_1992, DAMO_1993, DAMO_1364, DAMO_1852, DAMO_1628, DAMO_1629, DAMO_0748, DAMO_1596, DAMO_1597, DAMO_1598, DAMO_0980, DAMO_2812, DAMO_0853, DAMO_1138

Subsystem: Carbon fixation pathways in prokaryotes